Pyridoxal 5'-phosphate biosynthesis in Massariosphaeria phaeospora

Class: Cofactor biosynthesis. Proteins placed by automatic annotation (unreviewed entries).

Member: pyridoxal 5'-phosphate synthase (glutamine hydrolyzing) (EC 4.3.3.6). Genes: BDV95DRAFT_128371 (A0A7C8I572)
  aldehydo-D-ribose 5-phosphate + D-glyceraldehyde 3-phosphate + L-glutamine = pyridoxal 5'-phosphate + L-glutamate + phosphate + 3 H2O + H(+) [RHEA:31507]
